Organism: Aurantimicrobium photophilum. Proteins placed by automatic annotation (unreviewed entries).

Sub-pathway: 2-hydroxy-3-oxobutyl phosphate from D-ribulose 5-phosphate
Step 1 of 1: 3,4-dihydroxy-2-butanone-4-phosphate synthase (EC 4.1.99.12); GTP cyclohydrolase II (EC 3.5.4.25). Genes: ribA (AURMO_00339, A0A2Z3RYD6)
  D-ribulose 5-phosphate = (2S)-2-hydroxy-3-oxobutyl phosphate + formate + H(+) [RHEA:18457]
  GTP + 4 H2O = 2,5-diamino-6-hydroxy-4-(5-phosphoribosylamino)-pyrimidine + formate + 2 phosphate + 3 H(+) [RHEA:23704]

Sub-pathway: 5-amino-6-(D-ribitylamino)uracil from GTP
Step 2 of 4: diaminohydroxyphosphoribosylaminopyrimidine deaminase (EC 3.5.4.26); 5-amino-6-(5-phosphoribosylamino)uracil reductase (EC 1.1.1.193). Genes: AURMO_00341 (A0A2Z3S1N4)
  2,5-diamino-6-hydroxy-4-(5-phosphoribosylamino)-pyrimidine + H2O + H(+) = 5-amino-6-(5-phospho-D-ribosylamino)uracil + NH4(+) [RHEA:21868]
  5-amino-6-(5-phospho-D-ribitylamino)uracil + NADP(+) = 5-amino-6-(5-phospho-D-ribosylamino)uracil + NADPH + H(+) [RHEA:17845]

Sub-pathway: riboflavin from 2-hydroxy-3-oxobutyl phosphate and 5-amino-6-(D-ribitylamino)uracil
Step 1 of 2: 6,7-dimethyl-8-ribityllumazine synthase (EC 2.5.1.78). Genes: ribH (AURMO_00338, A0A2Z3RVM0)
  (2S)-2-hydroxy-3-oxobutyl phosphate + 5-amino-6-(D-ribitylamino)uracil = 6,7-dimethyl-8-(1-D-ribityl)lumazine + phosphate + 2 H2O + H(+) [RHEA:26152]

Pathway: riboflavin biosynthesis (cofactor biosynthesis) in Aurantimicrobium photophilum.
